Pathway: Oxidative phosphorylation - Enterobacter cloacae ECNIH5
KEGG pathway ecli00190
Organism: Enterobacter cloacae ECNIH5 (Prokaryotes > Bacteria > Enterobacteria > Enterobacter)
Projected from a reference pathway through KEGG orthologs, so not all of it need apply to this organism.
Class: Metabolism > Energy metabolism

Reactions
Succinate + Quinone => Fumarate + Hydroquinone. Quinone + Succinate <=> Hydroquinone + Fumarate (R02164, EC 1.3.5.1). Catalysed by succinate dehydrogenase flavoprotein subunit: sdhA (ECNIH5_06370); succinate dehydrogenase iron-sulfur subunit: sdhB (ECNIH5_06375); succinate dehydrogenase cytochrome b subunit: sdhC (ECNIH5_06360); succinate dehydrogenase membrane anchor subunit: sdhD (ECNIH5_06365); succinate dehydrogenase flavoprotein subunit: ECNIH5_02185; succinate dehydrogenase iron-sulfur subunit: ECNIH5_02180; succinate dehydrogenase subunit C: ECNIH5_02175; succinate dehydrogenase subunit D: ECNIH5_02170.
Ubiquinone + NADH + H+ => Ubiquinol + NAD+. Ubiquinone + NADH + H+ + 4 H+ <=> Ubiquinol + NAD+ + 4 H+ (R11945, EC 7.1.1.2). Catalysed by NADH-quinone oxidoreductase subunit A: ECNIH5_14955; NADH-quinone oxidoreductase subunit B: ECNIH5_14950; NADH-quinone oxidoreductase subunit E: ECNIH5_14940; NADH-quinone oxidoreductase subunit F: ECNIH5_14935; NADH-quinone oxidoreductase subunit G: ECNIH5_14930; NADH-quinone oxidoreductase subunit H: ECNIH5_14925; NADH-quinone oxidoreductase subunit I: ECNIH5_14920; NADH-quinone oxidoreductase subunit J: ECNIH5_14915; NADH-quinone oxidoreductase subunit K: ECNIH5_14910; NADH-quinone oxidoreductase subunit L: ECNIH5_14905; NADH-quinone oxidoreductase subunit M: ECNIH5_14900; NADH-quinone oxidoreductase subunit N: ECNIH5_14895; NADH-quinone oxidoreductase subunit C/D: ECNIH5_14945.

Other genes on the map
ECNIH5_08315: NADH dehydrogenase [K03885; EC 1.6.5.9]
ECNIH5_10825: pyridine nucleotide-disulfide oxidoreductase [K03885; EC 1.6.5.9]
ECNIH5_04965: protoheme IX farnesyltransferase [K02257; EC 2.5.1.141]
ECNIH5_04970: cytochrome o ubiquinol oxidase subunit IV [K02300]
ECNIH5_04975: cytochrome o ubiquinol oxidase subunit III [K02299]
ECNIH5_04980: cytochrome o ubiquinol oxidase subunit I [K02298; EC 7.1.1.3]
ECNIH5_04985: cytochrome o ubiquinol oxidase subunit II [K02297; EC 7.1.1.3]
ECNIH5_06415: cytochrome d terminal oxidase subunit 1 [K00425; EC 7.1.1.7]
ECNIH5_10530: cytochrome [K00425; EC 7.1.1.7]
ubiquinol: oxidase subunit I [K00425; EC 7.1.1.7]
ECNIH5_17435: cytochrome [K00425; EC 7.1.1.7]
ECNIH5_06420: cytochrome d ubiquinol oxidase subunit 2 [K00426; EC 7.1.1.7]
ECNIH5_10525: ubiquinol oxidase subunit II [K00426; EC 7.1.1.7]
ECNIH5_17440: ubiquinol oxidase subunit II [K00426; EC 7.1.1.7]
ECNIH5_06425: hypothetical protein [K00424; EC 7.1.1.7]
ECNIH5_00110: ATP F0F1 synthase subunit alpha [K02111; EC 7.1.2.2, 7.2.2.1]
ECNIH5_00120: ATP synthase F0F1 subunit beta [K02112; EC 7.1.2.2, 7.2.2.1]
ECNIH5_00115: ATP F0F1 synthase subunit gamma [K02115]
ECNIH5_00105: ATP F0F1 synthase subunit delta [K02113]
atpC (ECNIH5_00125): ATP synthase F0F1 subunit epsilon [K02114]
ECNIH5_00090: ATP synthase F0F1 subunit [K02108]
ECNIH5_00100: ATP F0F1 synthase subunit [K02109]
ECNIH5_00095: ATP F0F1 synthase subunit [K02110]

Compounds on the reference map, across all species
H2O; ATP; NAD+; NADH; Oxygen; ADP; Orthophosphate; Diphosphate; Succinate; H+; Fumarate; Triphosphate

Modules complete in this genome
Fumarate reductase, prokaryotes (M00150)
Cytochrome bd ubiquinol oxidase (M00153)
NADH:quinone oxidoreductase, prokaryotes (M00144)
Succinate dehydrogenase, prokaryotes (M00149)
Cytochrome o ubiquinol oxidase (M00417)
F-type ATPase, prokaryotes and chloroplasts (M00157)
